Reproductive structure development

Organism: Lathyrus sativus
Source: Plant Reactome R-LST-9031669; GO: reproductive structure development (GO:0048608)

Inferred computationally, by protein orthology, from the curated rice pathway; names of forms and residue numbers follow that pathway's proteins.

Parent pathway: Growth and developmental processes
Child pathways:
- Reproductive meristem phase change
- Flower development
- Inflorescence development
- Anther and pollen development
- Seed development

Genes (sub-pathways included) (135): gene-LATHSAT_LOCUS11522, gene-LATHSAT_LOCUS11851, gene-LATHSAT_LOCUS12094, gene-LATHSAT_LOCUS12196, gene-LATHSAT_LOCUS12574, gene-LATHSAT_LOCUS12576, gene-LATHSAT_LOCUS12577, gene-LATHSAT_LOCUS12743, gene-LATHSAT_LOCUS12927, gene-LATHSAT_LOCUS12959, gene-LATHSAT_LOCUS12962, gene-LATHSAT_LOCUS13160, gene-LATHSAT_LOCUS13238, gene-LATHSAT_LOCUS13451, gene-LATHSAT_LOCUS13471, gene-LATHSAT_LOCUS13946, gene-LATHSAT_LOCUS13983, gene-LATHSAT_LOCUS14240, gene-LATHSAT_LOCUS14254, gene-LATHSAT_LOCUS14643, gene-LATHSAT_LOCUS14922, gene-LATHSAT_LOCUS15179, gene-LATHSAT_LOCUS16096, gene-LATHSAT_LOCUS16330, gene-LATHSAT_LOCUS16705, gene-LATHSAT_LOCUS17110, gene-LATHSAT_LOCUS17111, gene-LATHSAT_LOCUS17259, gene-LATHSAT_LOCUS17306, gene-LATHSAT_LOCUS17462, gene-LATHSAT_LOCUS17663, gene-LATHSAT_LOCUS17664, gene-LATHSAT_LOCUS1809, gene-LATHSAT_LOCUS18527, gene-LATHSAT_LOCUS18582, gene-LATHSAT_LOCUS18609, gene-LATHSAT_LOCUS18732, gene-LATHSAT_LOCUS18829, gene-LATHSAT_LOCUS19334, gene-LATHSAT_LOCUS19347, gene-LATHSAT_LOCUS19434, gene-LATHSAT_LOCUS19726, gene-LATHSAT_LOCUS20094, gene-LATHSAT_LOCUS20289, gene-LATHSAT_LOCUS20636, gene-LATHSAT_LOCUS21129, gene-LATHSAT_LOCUS21192, gene-LATHSAT_LOCUS21914, gene-LATHSAT_LOCUS22056, gene-LATHSAT_LOCUS22135, gene-LATHSAT_LOCUS22285, gene-LATHSAT_LOCUS22340, gene-LATHSAT_LOCUS22435, gene-LATHSAT_LOCUS23114, gene-LATHSAT_LOCUS23485, gene-LATHSAT_LOCUS23628, gene-LATHSAT_LOCUS23861, gene-LATHSAT_LOCUS24006, gene-LATHSAT_LOCUS24237, gene-LATHSAT_LOCUS24355, gene-LATHSAT_LOCUS24480, gene-LATHSAT_LOCUS24706, gene-LATHSAT_LOCUS24725, gene-LATHSAT_LOCUS24808, gene-LATHSAT_LOCUS24864, gene-LATHSAT_LOCUS24892, gene-LATHSAT_LOCUS24913, gene-LATHSAT_LOCUS25062, gene-LATHSAT_LOCUS25187, gene-LATHSAT_LOCUS25359, gene-LATHSAT_LOCUS25376, gene-LATHSAT_LOCUS25421, gene-LATHSAT_LOCUS25455, gene-LATHSAT_LOCUS25538, gene-LATHSAT_LOCUS25647, gene-LATHSAT_LOCUS25648, gene-LATHSAT_LOCUS26025, gene-LATHSAT_LOCUS26936, gene-LATHSAT_LOCUS27144, gene-LATHSAT_LOCUS27829, gene-LATHSAT_LOCUS27974, gene-LATHSAT_LOCUS2801, gene-LATHSAT_LOCUS28431, gene-LATHSAT_LOCUS28724, gene-LATHSAT_LOCUS28885, gene-LATHSAT_LOCUS29152, gene-LATHSAT_LOCUS29508, gene-LATHSAT_LOCUS29517, gene-LATHSAT_LOCUS29540, gene-LATHSAT_LOCUS29581, gene-LATHSAT_LOCUS29726, gene-LATHSAT_LOCUS29753, gene-LATHSAT_LOCUS3, gene-LATHSAT_LOCUS30377, gene-LATHSAT_LOCUS30514, gene-LATHSAT_LOCUS30840, gene-LATHSAT_LOCUS31070, gene-LATHSAT_LOCUS3130, gene-LATHSAT_LOCUS31467, gene-LATHSAT_LOCUS31496, gene-LATHSAT_LOCUS31525, gene-LATHSAT_LOCUS31675, gene-LATHSAT_LOCUS3748, gene-LATHSAT_LOCUS3817, gene-LATHSAT_LOCUS425, gene-LATHSAT_LOCUS4453, gene-LATHSAT_LOCUS4454, gene-LATHSAT_LOCUS4558, gene-LATHSAT_LOCUS462, gene-LATHSAT_LOCUS4740, gene-LATHSAT_LOCUS4932, gene-LATHSAT_LOCUS5081, gene-LATHSAT_LOCUS5242, gene-LATHSAT_LOCUS5287, gene-LATHSAT_LOCUS5307, gene-LATHSAT_LOCUS5315, gene-LATHSAT_LOCUS5486, gene-LATHSAT_LOCUS5489, gene-LATHSAT_LOCUS5527, gene-LATHSAT_LOCUS5621, gene-LATHSAT_LOCUS577, gene-LATHSAT_LOCUS6209, gene-LATHSAT_LOCUS6268, gene-LATHSAT_LOCUS6862, gene-LATHSAT_LOCUS690, gene-LATHSAT_LOCUS7335, gene-LATHSAT_LOCUS7343, gene-LATHSAT_LOCUS7768, gene-LATHSAT_LOCUS8018, gene-LATHSAT_LOCUS8124, gene-LATHSAT_LOCUS8186, gene-LATHSAT_LOCUS8426, gene-LATHSAT_LOCUS8601, gene-LATHSAT_LOCUS883, gene-LATHSAT_LOCUS907